MapMan bin: Phytohormone action > brassinosteroid > perception and signal transduction > scaffold protein (TTL)
Species: Aegilops tauschii
Database: MapMan bin assignment (PLAZA 5.0)
Identifier: 11.3.2.5
Parent bin: Phytohormone action > brassinosteroid > perception and signal transduction

Genes assigned to this bin (3):
- AET1Gv21014400
- AET3Gv20545500
- AET3Gv20311000
